Organism: Ephemeroptericola cinctiostellae. Proteins placed by automatic annotation (unreviewed entries).

Member: ribonucleoside-diphosphate reductase (EC 1.17.4.1). Genes: nrdA (DTO96_101245, A0A345DAX6)
  a 2'-deoxyribonucleoside 5'-diphosphate + [thioredoxin]-disulfide + H2O = a ribonucleoside 5'-diphosphate + [thioredoxin]-dithiol [RHEA:23252]
Other members. Genes: nrdB (DTO96_101246, A0A345DAX7)

Pathway: DNA replication (genetic information processing) in Ephemeroptericola cinctiostellae.
